A KEGG organism pathway
Organism: Bacillus vallismortis (Prokaryotes > Bacteria > Bacilli > Bacillus)
Derived from the reference map by orthology, which does not show that the pathway is active here.

Reaction sequence 1:
(1) D-Glucose 1-phosphate => dTDP-glucose. dTTP + D-Glucose 1-phosphate <=> Diphosphate + dTDP-glucose (R02328, EC 2.7.7.24). Catalysed by glucose-1-phosphate thymidylyltransferase: B9C48_17950.
(2) dTDP-glucose => dTDP-4-oxo-6-deoxy-D-glucose. dTDP-glucose <=> dTDP-4-oxo-6-deoxy-D-glucose + H2O (R06513, EC 4.2.1.46). Catalysed by dTDP-glucose 4,6-dehydratase: B9C48_17945.
(3) dTDP-4-oxo-6-deoxy-D-glucose <=> dTDP-4-dehydro-beta-L-rhamnose (R06514, EC 5.1.3.13). Catalysed by dTDP-4-dehydrorhamnose 3,5-epimerase: B9C48_17935.
(4) dTDP-4-dehydro-beta-L-rhamnose => dTDP-L-rhamnose. dTDP-L-rhamnose + NADP+ <=> dTDP-4-dehydro-beta-L-rhamnose + NADPH + H+ (R02777, EC 1.1.1.133). Catalysed by dTDP-4-dehydrorhamnose reductase: B9C48_17940.

Further reactions:
* D-Glucose 1-phosphate <=> D-Glucose 6-phosphate (R08639, EC 5.4.2.2). Catalysed by phosphoglucomutase: B9C48_04770.
* 1D-myo-Inositol 3-phosphate => myo-Inositol. 1D-myo-Inositol 3-phosphate + H2O <=> myo-Inositol + Orthophosphate (R01187, EC 3.1.3.25). Catalysed by myo-inositol-1(or 4)-monophosphatase: B9C48_01015, B9C48_07440.
* myo-Inositol => 2,4,6/3,5-Pentahydroxycyclohexanone. myo-Inositol + NAD+ <=> 2,4,6/3,5-Pentahydroxycyclohexanone + NADH + H+ (R01183, EC 1.1.1.18). Catalysed by myo-inositol 2-dehydrogenase / D-chiro-inositol 1-dehydrogenase: B9C48_18760.
* D-Glucose => D-Glucose 6-phosphate. ATP + D-Glucose <=> ADP + D-Glucose 6-phosphate (R00299, EC 2.7.1.2). Catalysed by glucokinase: B9C48_11785.

Compounds on the reference map, across all species:
D-Glucose; D-Glucose 6-phosphate; D-Glucose 1-phosphate; myo-Inositol; Streptomycin; dTDP-4-dehydro-beta-L-rhamnose; 2,4,6/3,5-Pentahydroxycyclohexanone; dTDP-glucose; Streptidine 6-phosphate; Streptomycin 6-phosphate; 1-Amino-1-deoxy-scyllo-inositol; Dihydrostreptomycin 6-phosphate; 1-Amino-1-deoxy-scyllo-inositol 4-phosphate; 1-Guanidino-1-deoxy-scyllo-inositol 4-phosphate; 1D-1-Guanidino-3-amino-1,3-dideoxy-scyllo-inositol; dTDP-L-rhamnose; dTDP-L-dihydrostreptose; 1D-myo-Inositol 3-phosphate; 1-Guanidino-1-deoxy-scyllo-inositol; 1D-1-Guanidino-1-deoxy-3-dehydro-scyllo-inositol; O-(1->4)-alpha-L-Dihydrostreptosyl-streptidine 6-phosphate; NDP-N-methyl-L-glucosamine; N1-Amidinostreptamine 6-phosphate; dTDP-4-oxo-6-deoxy-D-glucose

The pathway described above: Streptomycin biosynthesis - Bacillus vallismortis
KEGG pathway bvm00521
Class: Metabolism > Biosynthesis of other secondary metabolites

Streptomycin is an aminocyclitol-aminoglycoside antibiotic produced by Streptomyces griseus. Streptomycin consists of aminocyclitol (streptidine), 6-deoxyhexose (streptose), and N-methyl-L-glucosamine moieties, which are formed by independent biosynthetic pathways. All of the moieties are derived from D-glucose. The streptidine moiety is synthesized via myo-inositol, which is then oxidized at C-1 and transaminated to give scyllo-inosamine. After phosphorylation, the compound is transamidinated by arginine. The same procedure is repeated at the C-3 position. The streptose moiety is made from D-glucose via a dTDP-glucose pathway. The exact biosynthetic route for the N-methyl-L-glucosamine moiety is unknown, though the biosynthetic gene cluster have been proposed.

Modules complete in this genome:
* dTDP-L-Rha biosynthesis, Glc-1P => dTDP-L-Rha (M00793)

Related pathways:
* Polyketide sugar unit biosynthesis
